L-threonine degradation via oxydo-reductase pathway in Bacteroides caecimuris

Class: Amino-acid degradation. Proteins placed by automatic annotation (unreviewed entries).

Sub-pathway: glycine from L-threonine
Step 2 of 2: glycine C-acetyltransferase (EC 2.3.1.29). Genes: kbl (A4V03_11060, A0A1C7H3B2)
  glycine + acetyl-CoA = (2S)-2-amino-3-oxobutanoate + CoA [RHEA:20736]
